Phosphatidylethanolamine biosynthesis in Marnyiella aurantia

Class: Phospholipid metabolism. Proteins placed by automatic annotation (unreviewed entries).

Sub-pathway: phosphatidylethanolamine from CDP-diacylglycerol
Step 2 of 2: phosphatidylserine decarboxylase (EC 4.1.1.65). Genes: psd (H2507_07210, A0A7D7R4N2)
  a 1,2-diacyl-sn-glycero-3-phospho-L-serine + H(+) = a 1,2-diacyl-sn-glycero-3-phosphoethanolamine + CO2 [RHEA:20828]
